Organism: Phyllostachys edulis
Source: MapMan bin assignment (PLAZA 5.0)

Nucleobase cation transporter (2):
PH02Gene43721, PH02Gene44111

MapMan bin: Solute transport > carrier-mediated transport > APC superfamily > NCS-1 family
Identifier: 24.2.3.2
Parent bin: Solute transport > carrier-mediated transport > APC superfamily
Child terms with annotated genes: Solute transport > carrier-mediated transport > APC superfamily > NCS-1 family > nucleobase cation transporter (PLUTO) (2)
